One subsystem of EMBL GEMs Haloglycomyces albus DSM 45210, a genome-scale metabolic model of Haloglycomyces albus DSM 45210: 3 reactions and 3 genes.
The model file names no subsystems; reactions are grouped by the subsystem or pathway that their identifiers have in BiGG, VMH, KEGG or MetaCyc, so a group may be only a fragment of its pathway.

reaction | equation | compartment | EC | gene rule | PMID
Adenylate kinase (Inorganic triphosphate) | AMP + Inorganic triphosphate <-> ADP + Diphosphate | cytosol | 2.7.4.3 | WP_025273840.1 | -
CTP synthase  NH3 | ATP + Ammonium + UTP -> ADP + CTP + 2 H+ + Phosphate | cytosol | 6.3.4.2 | WP_035535655.1 | -
5-Methylcytosine aminohydrolase | H+ + H2O + 5-Methylcytosine <-> Ammonium + Thymine | cytosol | 3.5.4.1 | WP_084472079.1 | -

Subsystem: Nucleotide Metabolism